Pathway: Toluene degradation - Planktothrix pseudagardhii
KEGG pathway ppsu00623
Organism: Planktothrix pseudagardhii (Prokaryotes > Bacteria > Cyanobacteriota > Planktothrix)
Genes are placed on KEGG's reference pathway by orthology. The organism may not use every step.
Class: Metabolism > Xenobiotics biodegradation and metabolism

## Reactions
* 3-Chloro-2-methyldienelactone => 3-Chloro-2-methylmaleylacetate. 3-Chloro-2-methyldienelactone + H2O <=> 3-Chloro-2-methylmaleylacetate (R09220, EC 3.1.1.45). Catalysed by carboxymethylenebutenolidase: NO713_05349.
* 2-Chloro-5-methyl-cis-dienelactone => 2-Chloro-5-methylmaleylacetate. 2-Chloro-5-methyl-cis-dienelactone + H2O <=> 2-Chloro-5-methylmaleylacetate (R09222, EC 3.1.1.45). Catalysed by carboxymethylenebutenolidase: NO713_05349.
